DNA replication in Stentor coeruleus

Class: Genetic information processing. Proteins placed by automatic annotation (unreviewed entries).

Member: ribonucleoside-diphosphate reductase (EC 1.17.4.1). Genes: SteCoe_28726 (A0A1R2B7M2), SteCoe_20010 (A0A1R2BT76), SteCoe_9438 (A0A1R2CHZ3), SteCoe_7656 (A0A1R2CM33)
  a 2'-deoxyribonucleoside 5'-diphosphate + [thioredoxin]-disulfide + H2O = a ribonucleoside 5'-diphosphate + [thioredoxin]-dithiol [RHEA:23252]
